EMBL GEMs Streptomyces thermoautotrophicus UBT1: Amino acids and related molecules
Organism: Streptomyces thermoautotrophicus UBT1
9 reactions and 7 genes.
The model file names no subsystems; reactions are grouped by the subsystem or pathway that their identifiers have in BiGG, VMH, KEGG or MetaCyc, so a group may be only a fragment of its pathway.

1. Acetylornithine deacetylase, EC 3.5.1.14, 3.5.1.16
   N2-Acetyl-L-ornithine + H2O => Acetate + L Ornithine  (cytosol)
   Genes: WP_079045953.1

2. Ornithine carbamoyltransferase, EC 2.1.3.3
   Carbamoyl phosphate + L Ornithine <=> L-Citrulline + H+ + Phosphate  (cytosol)
   Genes: WP_066889324.1

3. Ornithine transaminase, EC 2.6.1.13
   2-Oxoglutarate + L Ornithine => L-Glutamate + L-Glutamate 5-semialdehyde  (cytosol)
   Genes: WP_067070703.1

4. Dihydroxy acid dehydratase  2 3 dihydroxy 3 methylpentanoate
   (R)-2,3-Dihydroxy-3-methylpentanoate => H2O + R 2 Oxo 3 methylpentanoate  (cytosol)

5. Isoleucine dehydrogenase, EC 1.4.1.20, 1.4.1.9
   H2O + L-Isoleucine + NAD+ <=> H+ + NADH + Ammonium + R 2 Oxo 3 methylpentanoate  (cytosol)
   Genes: WP_079046282.1

6. Gamma glutamyltransferase, EC 3.4.19, 3.4.19.13
   Reduced glutathione + H2O <=> Cys-Gly + L-Glutamate  (extracellular space)
   Genes: WP_067069501.1

7. Imidazolonepropionase, EC 3.5.2, 3.5.2.7
   H2O + 4-Imidazolone-5-propanoate => N-Formimidoyl-L-glutamate  (cytosol)
   Genes: WP_066888012.1

8. O succinylhomoserine lyase  methanethiol, EC 4.2.99.9
   O-Succinyl-L-homoserine + Methanethiol => H+ + L-Methionine + Succinate  (cytosol)

9. Tryptophanase  L cysteine, EC 4.4.1.1, 4.4.1.28, 4.4.1.8
   L-Cysteine + H2O => H+ + Hydrogen sulfide + Ammonium + Pyruvate  (cytosol)
   Genes: WP_067067903.1